# Purine metabolism - Orrella dioscoreae
KEGG pathway odi00230
Organism: Orrella dioscoreae (Prokaryotes > Bacteria > Betaproteobacteria > Orrella)
Projected from a reference pathway through KEGG orthologs, so not all of it need apply to this organism.
Class: Metabolism > Nucleotide metabolism

[De novo purine biosynthesis, PRPP + glutamine => IMP (module M00048, complete in this genome)]
Step 1: 5-Phospho-alpha-D-ribose 1-diphosphate + L-Glutamine => 5-Phosphoribosylamine. 5-Phosphoribosylamine + Diphosphate + L-Glutamate <=> L-Glutamine + 5-Phospho-alpha-D-ribose 1-diphosphate + H2O (R01072, EC 2.4.2.14). Catalysed by amidophosphoribosyltransferase: ODI_R2182.
Step 2: 5-Phosphoribosylamine => 5'-Phosphoribosylglycinamide. ATP + 5-Phosphoribosylamine + Glycine <=> ADP + Orthophosphate + 5'-Phosphoribosylglycinamide (R04144, EC 6.3.4.13). Catalysed by phosphoribosylamine---glycine ligase: ODI_R1667.
Step 3: 5'-Phosphoribosylglycinamide => 5'-Phosphoribosyl-N-formylglycinamide. 10-Formyltetrahydrofolate + 5'-Phosphoribosylglycinamide <=> Tetrahydrofolate + 5'-Phosphoribosyl-N-formylglycinamide (R04325, EC 2.1.2.2). Catalysed by phosphoribosylglycinamide formyltransferase 1: ODI_R1810. Alternatively: Formate + ATP + 5'-Phosphoribosylglycinamide <=> ADP + Orthophosphate + 5'-Phosphoribosyl-N-formylglycinamide (R06974, EC 6.3.1.21). Catalysed by phosphoribosylglycinamide formyltransferase 2: ODI_R0510.
Step 4: 5'-Phosphoribosyl-N-formylglycinamide => 2-(Formamido)-N1-(5'-phosphoribosyl)acetamidine. ATP + 5'-Phosphoribosyl-N-formylglycinamide + L-Glutamine + H2O <=> ADP + Orthophosphate + 2-(Formamido)-N1-(5'-phosphoribosyl)acetamidine + L-Glutamate (R04463, EC 6.3.5.3). Catalysed by phosphoribosylformylglycinamidine synthase: ODI_R2749.
Step 5: 2-(Formamido)-N1-(5'-phosphoribosyl)acetamidine => Aminoimidazole ribotide. ATP + 2-(Formamido)-N1-(5'-phosphoribosyl)acetamidine <=> ADP + Orthophosphate + Aminoimidazole ribotide (R04208, EC 6.3.3.1). Catalysed by phosphoribosylformylglycinamidine cyclo-ligase: ODI_R1056.
Step 6: Aminoimidazole ribotide => 5-Carboxyamino-1-(5-phospho-D-ribosyl)imidazole. ATP + Aminoimidazole ribotide + HCO3- <=> ADP + Orthophosphate + 5-Carboxyamino-1-(5-phospho-D-ribosyl)imidazole (R07404, EC 6.3.4.18). Catalysed by 5-(carboxyamino)imidazole ribonucleotide synthase: ODI_R3289.
Step 7: 5-Carboxyamino-1-(5-phospho-D-ribosyl)imidazole <=> 1-(5-Phospho-D-ribosyl)-5-amino-4-imidazolecarboxylate (R07405, EC 5.4.99.18). Catalysed by 5-(carboxyamino)imidazole ribonucleotide mutase: ODI_R3290.
Step 8: 1-(5-Phospho-D-ribosyl)-5-amino-4-imidazolecarboxylate <=> 1-(5'-Phosphoribosyl)-5-amino-4-(N-succinocarboxamide)-imidazole. ATP + 1-(5-Phospho-D-ribosyl)-5-amino-4-imidazolecarboxylate + L-Aspartate <=> ADP + Orthophosphate + 1-(5'-Phosphoribosyl)-5-amino-4-(N-succinocarboxamide)-imidazole (R04591, EC 6.3.2.6). Catalysed by phosphoribosylaminoimidazole-succinocarboxamide synthase: ODI_R3293.
Step 9: 1-(5'-Phosphoribosyl)-5-amino-4-(N-succinocarboxamide)-imidazole <=> 1-(5'-Phosphoribosyl)-5-amino-4-imidazolecarboxamide. 1-(5'-Phosphoribosyl)-5-amino-4-(N-succinocarboxamide)-imidazole <=> Fumarate + 1-(5'-Phosphoribosyl)-5-amino-4-imidazolecarboxamide (R04559, EC 4.3.2.2). Catalysed by adenylosuccinate lyase: ODI_R1699.
Step 10: 1-(5'-Phosphoribosyl)-5-amino-4-imidazolecarboxamide => 1-(5'-Phosphoribosyl)-5-formamido-4-imidazolecarboxamide. 10-Formyltetrahydrofolate + 1-(5'-Phosphoribosyl)-5-amino-4-imidazolecarboxamide <=> Tetrahydrofolate + 1-(5'-Phosphoribosyl)-5-formamido-4-imidazolecarboxamide (R04560, EC 2.1.2.3). Catalysed by phosphoribosylaminoimidazolecarboxamide formyltransferase / IMP cyclohydrolase: ODI_R1060.
Step 11: 1-(5'-Phosphoribosyl)-5-formamido-4-imidazolecarboxamide <=> IMP. IMP + H2O <=> 1-(5'-Phosphoribosyl)-5-formamido-4-imidazolecarboxamide (R01127, EC 3.5.4.10). Catalysed by phosphoribosylaminoimidazolecarboxamide formyltransferase / IMP cyclohydrolase: ODI_R1060.

[Guanine ribonucleotide biosynthesis, IMP => GDP,GTP (module M00050, complete in this genome)]
Step 1: IMP => Xanthosine 5'-phosphate. IMP + NAD+ + H2O <=> Xanthosine 5'-phosphate + NADH + H+ (R01130, EC 1.1.1.205). Catalysed by IMP dehydrogenase: ODI_R2746.
Step 2: Xanthosine 5'-phosphate => GMP. ATP + Xanthosine 5'-phosphate + Ammonia <=> AMP + Diphosphate + GMP (R01230, EC 6.3.5.2). Catalysed by GMP synthase (glutamine-hydrolysing): ODI_R2206. Alternatively: ATP + Xanthosine 5'-phosphate + L-Glutamine + H2O <=> AMP + Diphosphate + GMP + L-Glutamate (R01231, EC 6.3.5.2). Catalysed by GMP synthase (glutamine-hydrolysing): ODI_R2206.
Step 3: GMP <=> GDP. ATP + GMP <=> ADP + GDP (R00332, EC 2.7.4.8). Catalysed by guanylate kinase: ODI_R2413.
Step 4: GDP <=> GTP. ATP + GDP <=> ADP + GTP (R00330, EC 2.7.4.6). Catalysed by nucleoside-diphosphate kinase: ODI_R1947.

[Adenine ribonucleotide biosynthesis, IMP => ADP,ATP (module M00049, complete in this genome)]
Step 1: IMP => N6-(1,2-Dicarboxyethyl)-AMP. GTP + IMP + L-Aspartate <=> GDP + Orthophosphate + N6-(1,2-Dicarboxyethyl)-AMP (R01135, EC 6.3.4.4). Catalysed by adenylosuccinate synthase: ODI_R1961.
Step 2: N6-(1,2-Dicarboxyethyl)-AMP => AMP. N6-(1,2-Dicarboxyethyl)-AMP <=> Fumarate + AMP (R01083, EC 4.3.2.2). Catalysed by adenylosuccinate lyase: ODI_R1699.
Step 3: AMP <=> ADP. ATP + AMP <=> 2 ADP (R00127, EC 2.7.4.3). Catalysed by adenylate kinase: ODI_R1757.
Step 4: ADP <=> ATP. ATP + NDP <=> ADP + Nucleoside triphosphate (R00331, EC 2.7.4.6). Catalysed by nucleoside-diphosphate kinase: ODI_R1947.

[Deoxyribonucleotide biosynthesis, ADP/GDP/CDP/UDP => dATP/dGTP/dCTP/dUTP (module M00053, complete in this genome)]
Step 1: ADP => dADP. dADP + Thioredoxin disulfide + H2O <=> Thioredoxin + ADP (R02017, EC 1.17.4.1). Catalysed by ribonucleoside-diphosphate reductase alpha chain: ODI_R0697; ribonucleoside-diphosphate reductase beta chain: ODI_R0696.
Step 2: dADP <=> dATP. ATP + dADP <=> ADP + dATP (R01137, EC 2.7.4.6). Catalysed by nucleoside-diphosphate kinase: ODI_R1947.
Step 3: New starting compound: GDP => dGDP. dGDP + Thioredoxin disulfide + H2O <=> GDP + Thioredoxin (R02019, EC 1.17.4.1). Catalysed by ribonucleoside-diphosphate reductase alpha chain: ODI_R0697; ribonucleoside-diphosphate reductase beta chain: ODI_R0696.
Step 4: dGDP <=> dGTP. ATP + dGDP <=> ADP + dGTP (R01857, EC 2.7.4.6). Catalysed by nucleoside-diphosphate kinase: ODI_R1947.
Step 5: New starting compound: CDP => dCDP. dCDP + Thioredoxin disulfide + H2O <=> Thioredoxin + CDP (R02024, EC 1.17.4.1). Catalysed by ribonucleoside-diphosphate reductase alpha chain: ODI_R0697; ribonucleoside-diphosphate reductase beta chain: ODI_R0696.
Step 6: dCDP => dCTP. ATP + dCDP <=> ADP + dCTP (R02326, EC 2.7.4.6). Catalysed by nucleoside-diphosphate kinase: ODI_R1947.
Step 7: New starting compound: UDP => dUDP. dUDP + Thioredoxin disulfide + H2O <=> Thioredoxin + UDP (R02018, EC 1.17.4.1). Catalysed by ribonucleoside-diphosphate reductase alpha chain: ODI_R0697; ribonucleoside-diphosphate reductase beta chain: ODI_R0696.
Step 8: dUDP => dUTP. ATP + dUDP <=> ADP + dUTP (R02331, EC 2.7.4.6). Catalysed by nucleoside-diphosphate kinase: ODI_R1947.

[Adenine ribonucleotide degradation, AMP => Urate (module M00958, partly present)]
Step 1: AMP => IMP. Reaction R00181. No gene is listed for this step.
Step 2: IMP => Inosine. IMP + H2O <=> Inosine + Orthophosphate (R01126, EC 3.1.3.5). Catalysed by 5'-nucleotidase: ODI_R2205; 5'/3'-nucleotidase: ODI_R2082; 5'-nucleotidase / UDP-sugar diphosphatase: ODI_R0363.
Step 3: From the substrate of step 1: AMP => Adenosine. AMP + H2O <=> Adenosine + Orthophosphate (R00183, EC 3.1.3.5). Catalysed by 5'-nucleotidase: ODI_R2205; 5'/3'-nucleotidase: ODI_R2082; 5'-nucleotidase / UDP-sugar diphosphatase: ODI_R0363.
Step 4: Adenosine => Inosine. Adenosine + H2O <=> Inosine + Ammonia (R01560, EC 3.5.4.4). Catalysed by purine-nucleoside/S-methyl-5'-thioadenosine phosphorylase / adenosine deaminase: ODI_R2859.
Step 5: Inosine <=> Hypoxanthine. Inosine + Orthophosphate <=> Hypoxanthine + alpha-D-Ribose 1-phosphate (R01863, EC 2.4.2.1). Catalysed by purine-nucleoside/S-methyl-5'-thioadenosine phosphorylase / adenosine deaminase: ODI_R2859.
Step 6: Hypoxanthine => Xanthine. Hypoxanthine + NAD+ + H2O <=> Xanthine + NADH + H+ (R01768, EC 1.17.1.4). Catalysed by xanthine dehydrogenase YagR molybdenum-binding subunit: ODI_R2030, ODI_R2485; xanthine dehydrogenase YagT iron-sulfur-binding subunit: ODI_R2487.
Step 7: Xanthine => Urate. Xanthine + NAD+ + H2O <=> Urate + NADH + H+ (R02103, EC 1.17.1.4). Catalysed by xanthine dehydrogenase YagR molybdenum-binding subunit: ODI_R2030, ODI_R2485; xanthine dehydrogenase YagT iron-sulfur-binding subunit: ODI_R2487.

[Guanine ribonucleotide degradation, GMP => Urate (module M00959, partly present)]
Step 1: GMP => Guanosine. GMP + H2O <=> Guanosine + Orthophosphate (R01227, EC 3.1.3.5). Catalysed by 5'-nucleotidase: ODI_R2205; 5'/3'-nucleotidase: ODI_R2082; 5'-nucleotidase / UDP-sugar diphosphatase: ODI_R0363.
Step 2: Guanosine <=> Guanine. Guanosine + Orthophosphate <=> Guanine + alpha-D-Ribose 1-phosphate (R02147, EC 2.4.2.1). Catalysed by purine-nucleoside/S-methyl-5'-thioadenosine phosphorylase / adenosine deaminase: ODI_R2859.
Step 3: Guanine => Xanthine. Reaction R01676. No gene is listed for this step.
Step 4: Xanthine => Urate. Reaction R02103 (ODI_R2030, ODI_R2485, ODI_R2487), as in step 7 of module M00958.

[Further reactions]
  Urate => 5-Hydroxyisourate. Urate + NADH + H+ + Oxygen <=> 5-Hydroxyisourate + NAD+ + H2O (R09514, EC 1.14.13.113). Catalysed by FAD-dependent urate hydroxylase: ODI_R2747.
  (S)-Allantoin <=> Allantoate. (S)-Allantoin + H2O <=> Allantoate (R02425, EC 3.5.2.5). Catalysed by allantoinase: ODI_R3625.
  D-Ribose 5-phosphate => 5-Phospho-alpha-D-ribose 1-diphosphate. ATP + D-Ribose 5-phosphate <=> AMP + 5-Phospho-alpha-D-ribose 1-diphosphate (R01049, EC 2.7.6.1). Catalysed by ribose-phosphate pyrophosphokinase: ODI_R3744.
  1-(5'-Phosphoribosyl)-5-amino-4-imidazolecarboxamide <=> 5-Amino-4-imidazolecarboxyamide. 1-(5'-Phosphoribosyl)-5-amino-4-imidazolecarboxamide + Diphosphate <=> 5-Amino-4-imidazolecarboxyamide + 5-Phospho-alpha-D-ribose 1-diphosphate (R04378, EC 2.4.2.7). Catalysed by adenine phosphoribosyltransferase: ODI_R0517.
  AMP => Adenine. AMP + H2O <=> Adenine + D-Ribose 5-phosphate (R00182, EC 3.2.2.4). Catalysed by AMP nucleosidase: ODI_R3071.
  dAMP <=> dADP. ATP + dAMP <=> ADP + dADP (R01547, EC 2.7.4.3). Catalysed by adenylate kinase: ODI_R1757.
  dAMP <=> Deoxyadenosine. dAMP + H2O <=> Deoxyadenosine + Orthophosphate (R02088, EC 3.1.3.5). Catalysed by 5'-nucleotidase: ODI_R2205; 5'/3'-nucleotidase: ODI_R2082; 5'-nucleotidase / UDP-sugar diphosphatase: ODI_R0363.
  AMP <=> Adenine. AMP + Diphosphate <=> Adenine + 5-Phospho-alpha-D-ribose 1-diphosphate (R00190, EC 2.4.2.7). Catalysed by adenine phosphoribosyltransferase: ODI_R0517.
  Adenosine <=> AMP. ATP + Adenosine <=> ADP + AMP (R00185, EC 2.7.1.20). Catalysed by adenosine kinase: ODI_R0691.
  Adenosine <=> Adenine. Adenosine + Orthophosphate <=> Adenine + alpha-D-Ribose 1-phosphate (R01561, EC 2.4.2.1). Catalysed by purine-nucleoside/S-methyl-5'-thioadenosine phosphorylase / adenosine deaminase: ODI_R2859.
  Xanthosine 5'-phosphate => Xanthosine. Xanthosine 5'-phosphate + H2O <=> Xanthosine + Orthophosphate (R02719, EC 3.1.3.5). Catalysed by 5'-nucleotidase: ODI_R2205; 5'/3'-nucleotidase: ODI_R2082; 5'-nucleotidase / UDP-sugar diphosphatase: ODI_R0363.
  (S)-Allantoin <=> (R)(-)-Allantoin (R03925, EC 5.1.99.3). Catalysed by allantoin racemase: ODI_R3626.
  Oxamate => Oxalate + Ammonia. Oxamate + H2O <=> Oxalate + Ammonia (R11617, EC 3.5.1.126). Catalysed by oxamate amidohydrolase: ODI_R4100.
  P1,P4-Bis(5'-adenosyl)tetraphosphate => ADP. P1,P4-Bis(5'-adenosyl)tetraphosphate + H2O <=> 2 ADP (R00125, EC 3.6.1.41). Catalysed by bis(5'-nucleosyl)-tetraphosphatase (symmetrical): ODI_R0664.
  3',5'-Cyclic AMP => AMP. 3',5'-Cyclic AMP + H2O <=> AMP (R00191, EC 3.1.4.53). Catalysed by 3',5'-cyclic-AMP phosphodiesterase: ODI_R4383.
  ATP => dATP. ATP + Formate <=> dATP + CO2 + H2O (R11634, EC 1.1.98.6). Catalysed by ribonucleoside-triphosphate reductase (formate): ODI_R2377.
  dGTP => dGMP. dGTP + H2O <=> dGMP + Diphosphate (R01855, EC 3.6.1.-). Catalysed by XTP/dITP diphosphohydrolase: ODI_R2278.
  dGMP <=> Deoxyguanosine. dGMP + H2O <=> Deoxyguanosine + Orthophosphate (R01968, EC 3.1.3.5). Catalysed by 5'-nucleotidase: ODI_R2205; 5'/3'-nucleotidase: ODI_R2082; 5'-nucleotidase / UDP-sugar diphosphatase: ODI_R0363.
  dGMP <=> dGDP. ATP + dGMP <=> ADP + dGDP (R02090, EC 2.7.4.8). Catalysed by guanylate kinase: ODI_R2413.
  N6-Succino-2-amino-2'-deoxyadenylate => dZMP. N6-Succino-2-amino-2'-deoxyadenylate <=> dZMP + Fumarate (R12851, EC 4.3.2.2). Catalysed by adenylosuccinate lyase: ODI_R1699.
  dZMP => dZDP. dZMP + ATP <=> dZDP + ADP (R12852, EC 2.7.4.8). Catalysed by guanylate kinase: ODI_R2413.
  dZDP => dZTP. dZDP + ATP <=> dZTP + ADP (R12853, EC 2.7.4.6). Catalysed by nucleoside-diphosphate kinase: ODI_R1947.
  dGTP => Deoxyguanosine. dGTP + H2O <=> Deoxyguanosine + Triphosphate (R01856, EC 3.1.5.1). Catalysed by dGTPase: ODI_R4395.
  GTP => Guanosine 3'-diphosphate 5'-triphosphate. ATP + GTP <=> AMP + Guanosine 3'-diphosphate 5'-triphosphate (R00429, EC 2.7.6.5). Catalysed by GTP pyrophosphokinase: ODI_R1405; GTP diphosphokinase / guanosine-3',5'-bis(diphosphate) 3'-diphosphatase: ODI_R2415.
  Guanosine 3'-diphosphate 5'-triphosphate <=> Guanosine 3',5'-bis(diphosphate). Guanosine 3'-diphosphate 5'-triphosphate + H2O <=> Guanosine 3',5'-bis(diphosphate) + Orthophosphate (R03409, EC 3.6.1.11, 3.6.1.40). Catalysed by exopolyphosphatase / guanosine-5'-triphosphate,3'-diphosphate pyrophosphatase: ODI_R3195.
  Guanosine 3',5'-bis(diphosphate) <=> GDP. Guanosine 3',5'-bis(diphosphate) + H2O <=> GDP + Diphosphate (R00336, EC 3.1.7.2). Catalysed by GTP diphosphokinase / guanosine-3',5'-bis(diphosphate) 3'-diphosphatase: ODI_R2415.
  GTP => dGTP. GTP + Formate <=> dGTP + CO2 + H2O (R11633, EC 1.1.98.6). Catalysed by ribonucleoside-triphosphate reductase (formate): ODI_R2377.
  IDP <=> ITP. ATP + IDP <=> ADP + ITP (R00722, EC 2.7.4.6). Catalysed by nucleoside-diphosphate kinase: ODI_R1947.
  ITP => IMP. ITP + H2O <=> IMP + Diphosphate (R00720, EC 3.6.1.66). Catalysed by XTP/dITP diphosphohydrolase: ODI_R2278.
  ADP-ribose => D-Ribose 5-phosphate. ADP-ribose + H2O <=> AMP + D-Ribose 5-phosphate (R01054, EC 3.6.1.13, 3.6.1.-). Catalysed by ADP-ribose diphosphatase: ODI_R1041.
  alpha-D-Ribose 1-phosphate <=> D-Ribose 5-phosphate (R01057, EC 5.4.2.2). Catalysed by phosphomannomutase / phosphoglucomutase: ODI_R3762.
  XTP => Xanthosine 5'-phosphate. XTP + H2O <=> Xanthosine 5'-phosphate + Diphosphate (R02720, EC 3.6.1.66). Catalysed by XTP/dITP diphosphohydrolase: ODI_R2278.
  dIDP <=> dITP. ATP + dIDP <=> ADP + dITP (R03530, EC 2.7.4.6). Catalysed by nucleoside-diphosphate kinase: ODI_R1947.
  dITP => 2'-Deoxyinosine 5'-phosphate. dITP + H2O <=> 2'-Deoxyinosine 5'-phosphate + Diphosphate (R03531, EC 3.6.1.66). Catalysed by XTP/dITP diphosphohydrolase: ODI_R2278.
  2',3'-Cyclic AMP => 3'-AMP. 2',3'-Cyclic AMP + H2O <=> 3'-AMP (R03537, EC 3.1.4.16). Catalysed by 2',3'-cyclic-nucleotide 2'-phosphodiesterase / 3'-nucleotidase: ODI_R4307.
  3'-AMP => Adenosine. 3'-AMP + H2O <=> Adenosine + Orthophosphate (R01562, EC 3.1.3.6). Catalysed by 2',3'-cyclic-nucleotide 2'-phosphodiesterase / 3'-nucleotidase: ODI_R4307; 5'/3'-nucleotidase: ODI_R2082.
  2',3'-Cyclic GMP => Guanosine 3'-phosphate. 2',3'-Cyclic GMP + H2O <=> Guanosine 3'-phosphate (R05135, EC 3.1.4.16). Catalysed by 2',3'-cyclic-nucleotide 2'-phosphodiesterase / 3'-nucleotidase: ODI_R4307.
  Guanosine 3'-phosphate => Guanosine. Guanosine 3'-phosphate + H2O <=> Guanosine + Orthophosphate (R02148, EC 3.1.3.6). Catalysed by 2',3'-cyclic-nucleotide 2'-phosphodiesterase / 3'-nucleotidase: ODI_R4307; 5'/3'-nucleotidase: ODI_R2082.
  Sulfate => Adenylyl sulfate. ATP + Sulfate <=> Diphosphate + Adenylyl sulfate (R00529, EC 2.7.7.4). Catalysed by sulfate adenylyltransferase subunit 1: ODI_R1543; sulfate adenylyltransferase subunit 2: ODI_R1542.

[Modules complete in this genome]
  De novo purine biosynthesis, PRPP + glutamine => IMP (M00048)
  Adenine ribonucleotide biosynthesis, IMP => ADP,ATP (M00049)
  Guanine ribonucleotide biosynthesis, IMP => GDP,GTP (M00050)
  Deoxyribonucleotide biosynthesis, ADP/GDP/CDP/UDP => dATP/dGTP/dCTP/dUTP (M00053)
  PRPP biosynthesis, ribose-5P => PRPP (M00005)
